Organism: Physcomitrium patens
Source: MapMan bin assignment (MapMan store resource 542)

Genes assigned to this bin (3):
- pp3c1_28970v3.1
- pp3c13_20430v3.1
- pp3c3_26470v3.1

MapMan bin: Cell wall organisation > hemicellulose > xylan > biosynthesis > glucuronosyltransferase activities > glucuronosyltransferase (GUX)
Identifier: 21.2.2.1.2.1
Parent bin: Cell wall organisation > hemicellulose > xylan > biosynthesis > glucuronosyltransferase activities
